Pathway: Mannose type O-glycan biosynthesis - Tolypothrix sp. PCC 7910
KEGG pathway toq00515
Organism: Tolypothrix sp. PCC 7910 (Prokaryotes > Bacteria > Cyanobacteriota > Tolypothrix)
Genes are placed on KEGG's reference pathway by orthology. The organism may not use every step.
Class: Metabolism > Glycan biosynthesis and metabolism

Biosynthesis of mammalian O-mannosyl glycans is initiated by the transfer of mannose from mannose-P-Dol to serine or threonine residue, followed by extensions with N-acetylglucosamine (GlcNAc) and galactose (Gal) to generate core M1, M2 and M3 glycans. Core M1 and M2 glycans can then be further attached by fucose residues, sialic acid terminals and sulfatded glucuroinc acid terminals. Core M3 glycan is involved in the synthesis of alpha-dystroglycan, a heavily glycosylated protein found in muscle and brain tissues. Core M3 glycan contains a tandem repeat of ribitol 5-phosphate (Rbo5P) and -alpha3-GlcA-beta3-Xyl- repeating structures. Defects of genes encoding core glycans and modified core M3 glycans are associated with various congenital diseases, such as muscular dystrophies caused by reduced O-mannosylation of alpha-dystroglycan in skeletal muscles.

Reactions:
  Dolichyl phosphate D-mannose + [Protein]-L-serine => (Man)1 (Ser/Thr)1. Dolichyl phosphate D-mannose + [Protein]-L-serine <=> Dolichyl phosphate + G13027 (R07620, EC 2.4.1.109). Catalysed by dolichyl-phosphate-mannose-protein mannosyltransferase: HCG51_20505.
